Organism: Pseudarthrobacter chlorophenolicus A6. Proteins placed by automatic annotation (unreviewed entries).

Sub-pathway: UDP from UMP (UMPK route)
Step 1 of 1: UMP kinase (EC 2.7.4.22). Genes: pyrH (Achl_1386, B8HFN7)
  UMP + ATP = UDP + ADP [RHEA:24400]

Sub-pathway: CTP from UDP
Step 2 of 2: CTP synthase (glutamine hydrolyzing) (EC 6.3.4.2). Genes: pyrG (Achl_1518, B8HGE4)
  UTP + L-glutamine + ATP + H2O = CTP + L-glutamate + ADP + phosphate + 2 H(+) [RHEA:26426]
  L-glutamine + H2O = L-glutamate + NH4(+) [RHEA:15889]
  UTP + NH4(+) + ATP = CTP + ADP + phosphate + 2 H(+) [RHEA:16597]

Pathway: CTP biosynthesis via de novo pathway (pyrimidine metabolism) in Pseudarthrobacter chlorophenolicus A6.
